Organism: Oryza sativa Kitaake
Source: MapMan bin assignment (PLAZA 5.0)

Genes assigned to this bin (1):
- OsKitaake02g020500

MapMan bin: Clade-specific metabolism > Brassicaceae > glucosinolate biosynthesis > methylthioalkylmalate isomerase heterodimer > large subunit
Identifier: 30.1.1.3.1
Parent bin: Clade-specific metabolism > Brassicaceae > glucosinolate biosynthesis > methylthioalkylmalate isomerase heterodimer
